A KEGG organism pathway
Organism: Delftia acidovorans (Prokaryotes > Bacteria > Betaproteobacteria > Delftia)
Derived from the reference map by orthology, which does not show that the pathway is active here.

## Reaction sequence 1 (genes listed for only part of it)
1) D-Erythrose 4-phosphate <=> 4-Phospho-D-erythronate. Reaction R01825. No gene is listed for this step.
2) 4-Phospho-D-erythronate <=> 2-Oxo-3-hydroxy-4-phosphobutanoate. Reaction R04210. No gene is listed for this step.
3) 2-Oxo-3-hydroxy-4-phosphobutanoate <=> O-Phospho-4-hydroxy-L-threonine. O-Phospho-4-hydroxy-L-threonine + 2-Oxoglutarate <=> 2-Oxo-3-hydroxy-4-phosphobutanoate + L-Glutamate (R05085, EC 2.6.1.52). Catalysed by phosphoserine aminotransferase: Daci_4720.
4) O-Phospho-4-hydroxy-L-threonine => 2-Amino-3-oxo-4-phosphonooxybutyrate. O-Phospho-4-hydroxy-L-threonine + NAD+ <=> 2-Amino-3-oxo-4-phosphonooxybutyrate + NADH + H+ (R05681, EC 1.1.1.262). Catalysed by 4-hydroxythreonine-4-phosphate dehydrogenase: Daci_1980, Daci_4981, Daci_5505.
5) 2-Amino-3-oxo-4-phosphonooxybutyrate => 3-Amino-2-oxopropyl phosphate. 2-Amino-3-oxo-4-phosphonooxybutyrate <=> 3-Amino-2-oxopropyl phosphate + CO2 (R07406, EC 1.1.1.262). Catalysed by 4-hydroxythreonine-4-phosphate dehydrogenase: Daci_1980, Daci_4981, Daci_5505.
6) 3-Amino-2-oxopropyl phosphate => Pyridoxine phosphate. 3-Amino-2-oxopropyl phosphate + 1-Deoxy-D-xylulose 5-phosphate <=> Pyridoxine phosphate + Orthophosphate + 2 H2O (R05838, EC 2.6.99.2). Catalysed by pyridoxine 5-phosphate synthase: Daci_5258.
7) Pyridoxine phosphate => Pyridoxal phosphate. Pyridoxine phosphate + Oxygen <=> Hydrogen peroxide + Pyridoxal phosphate (R00278, EC 1.4.3.5). Catalysed by pyridoxamine 5'-phosphate oxidase: Daci_3944, Daci_4101.

## Further reactions
  O-Phospho-4-hydroxy-L-threonine => 4-Hydroxy-L-threonine. O-Phospho-4-hydroxy-L-threonine + H2O <=> 4-Hydroxy-L-threonine + Orthophosphate (R05086, EC 4.2.3.1). Catalysed by threonine synthase: Daci_5218.
  Pyridoxal => Pyridoxal phosphate. ATP + Pyridoxal <=> ADP + Pyridoxal phosphate (R00174, EC 2.7.1.35). Catalysed by pyridoxine kinase: Daci_4336.
  Pyridoxine <=> Pyridoxal. Pyridoxine + Oxygen <=> Pyridoxal + Hydrogen peroxide (R01711, EC 1.4.3.5). Catalysed by pyridoxamine 5'-phosphate oxidase: Daci_3944, Daci_4101.
  Pyridoxine => Pyridoxine phosphate. ATP + Pyridoxine <=> ADP + Pyridoxine phosphate (R01909, EC 2.7.1.35). Catalysed by pyridoxine kinase: Daci_4336.
  Pyridoxamine phosphate => Pyridoxal phosphate. Pyridoxamine phosphate + H2O + Oxygen <=> Pyridoxal phosphate + Ammonia + Hydrogen peroxide (R00277, EC 1.4.3.5). Catalysed by pyridoxamine 5'-phosphate oxidase: Daci_3944, Daci_4101.
  Pyridoxamine <=> Pyridoxal. Pyridoxamine + H2O + Oxygen <=> Pyridoxal + Ammonia + Hydrogen peroxide (R01710, EC 1.4.3.5). Catalysed by pyridoxamine 5'-phosphate oxidase: Daci_3944, Daci_4101.
  Pyridoxamine => Pyridoxamine phosphate. ATP + Pyridoxamine <=> ADP + Pyridoxamine phosphate (R02493, EC 2.7.1.35). Catalysed by pyridoxine kinase: Daci_4336.

The pathway described above: Vitamin B6 metabolism - Delftia acidovorans
KEGG pathway dac00750
Class: Metabolism > Metabolism of cofactors and vitamins
